A KEGG organism pathway
Organism: Natranaerobius thermophilus (Prokaryotes > Bacteria > Clostridia > Natranaerobius)
Projected from a reference pathway through KEGG orthologs, so not all of it need apply to this organism.

[Interactions and regulation (reference wiring, genes placed by orthology)]
  Cobamide coenzyme binds Nther_1268 [MMAA].

[Genes]
  Nther_1268: LAO/AO transport system ATPase [K07588; EC 3.6.5.-]
  Nther_0682: homocysteine S-methyltransferase [K00548; EC 2.1.1.13]

This pathway is Cobalamin transport and metabolism - Natranaerobius thermophilus.
KEGG pathway nth04980
Class: Organismal Systems > Digestive system
